Pathway: Pyrimidine metabolism - Ruminiclostridium papyrosolvens
KEGG pathway rpay00240
Organism: Ruminiclostridium papyrosolvens (Prokaryotes > Bacteria > Clostridia > Ruminiclostridium)
The steps and any description are KEGG's general ones. This genome's genes are matched to them by orthology.
Class: Metabolism > Nucleotide metabolism

## Pyrimidine deoxyribonucleotide biosynthesis, UDP => dTTP (module M00938, partly present)
1) UDP => dUDP. dUDP + Thioredoxin disulfide + H2O <=> Thioredoxin + UDP (R02018, EC 1.17.4.1). Catalysed by ribonucleoside-diphosphate reductase alpha chain: P0092_04895.
2) dUDP <=> dUTP. Reaction R02331. No gene is listed for this step.
3) dUTP => dUMP. dUTP + H2O <=> dUMP + Diphosphate (R02100, EC 3.6.1.23). Catalysed by dUTP diphosphatase: dut (P0092_00895).
4) dUMP => dTMP. dUMP + 5,10-Methylenetetrahydrofolate <=> Dihydrofolate + dTMP (R02101, EC 2.1.1.45). Catalysed by thymidylate synthase: P0092_05700.
5) dTMP => dTDP. ATP + dTMP <=> ADP + dTDP (R02094, EC 2.7.4.9). Catalysed by dTMP kinase: tmk (P0092_00790), P0092_04105, P0092_05385.
6) dTDP <=> dTTP. Reaction R02093. No gene is listed for this step.

## Pyrimidine ribonucleotide biosynthesis, UMP => UDP/UTP,CDP/CTP (module M00052, partly present)
1) UMP <=> UDP. ATP + UMP <=> ADP + UDP (R00158, EC 2.7.4.22). Catalysed by uridylate kinase: pyrH (P0092_07520).
2) UDP <=> UTP. Reaction R00156. No gene is listed for this step.
3) UTP => CTP. ATP + UTP + Ammonia <=> ADP + Orthophosphate + CTP (R00571, EC 6.3.4.2). Catalysed by CTP synthase: P0092_01730. Alternatively: ATP + UTP + L-Glutamine + H2O <=> ADP + Orthophosphate + CTP + L-Glutamate (R00573, EC 6.3.4.2). Catalysed by CTP synthase: P0092_01730.
4) CTP <=> CDP. Reaction R00570. No gene is listed for this step.

## Further reactions
* L-Glutamine => Carbamoyl phosphate. 2 ATP + L-Glutamine + HCO3- + H2O <=> 2 ADP + Orthophosphate + L-Glutamate + Carbamoyl phosphate (R00575, EC 6.3.5.5). Catalysed by carbamoyl-phosphate synthase large subunit: carB (P0092_09815), carB (P0092_19795); carbamoyl-phosphate synthase small subunit: P0092_09810, carA (P0092_19790).
* Carbamoyl phosphate => N-Carbamoyl-L-aspartate. Carbamoyl phosphate + L-Aspartate <=> Orthophosphate + N-Carbamoyl-L-aspartate (R01397, EC 2.1.3.2). Catalysed by aspartate carbamoyltransferase catalytic subunit: P0092_09795.
* N-Carbamoyl-L-aspartate <=> (S)-Dihydroorotate. (S)-Dihydroorotate + H2O <=> N-Carbamoyl-L-aspartate (R01993, EC 3.5.2.3). Catalysed by dihydroorotase: P0092_09800.
* (S)-Dihydroorotate <=> Orotate. (S)-Dihydroorotate + NAD+ <=> Orotate + H+ + NADH (R01869, EC 1.3.1.14). Catalysed by dihydroorotate dehydrogenase electron transfer subunit: P0092_09820; dihydroorotate dehydrogenase (NAD+) catalytic subunit: P0092_09825.
* Orotidine 5'-phosphate => UMP. Orotidine 5'-phosphate <=> UMP + CO2 (R00965, EC 4.1.1.23). Catalysed by orotidine-5'-phosphate decarboxylase: pyrF (P0092_09805).
* Uracil => UMP. UMP + Diphosphate <=> Uracil + 5-Phospho-alpha-D-ribose 1-diphosphate (R00966, EC 2.4.2.9). Catalysed by uracil phosphoribosyltransferase: upp (P0092_01485); pyrimidine operon attenuation protein / uracil phosphoribosyltransferase: pyrR (P0092_09790).
* UMP => Uridine. UMP + H2O <=> Uridine + Orthophosphate (R00963, EC 3.1.3.5). Catalysed by 5'-nucleotidase / UDP-sugar diphosphatase: P0092_04075, P0092_05335, P0092_16590.
* Uridine => UMP. ATP + Uridine <=> ADP + UMP (R00964, EC 2.7.1.48). Catalysed by uridine kinase: P0092_06810.
* Uridine => UMP. UTP + Uridine <=> UDP + UMP (R00967). Catalysed by uridine kinase: P0092_06810.
* Uridine => UMP. GTP + Uridine <=> GDP + UMP (R00968, EC 2.7.1.48). Catalysed by uridine kinase: P0092_06810.
* Uridine => UMP. ITP + Uridine <=> IDP + UMP (R00970). Catalysed by uridine kinase: P0092_06810.
* Uridine <=> Uracil. Uridine + Orthophosphate <=> Uracil + alpha-D-Ribose 1-phosphate (R01876, EC 2.4.2.2, 2.4.2.3). Catalysed by pyrimidine-nucleoside phosphorylase: P0092_12155; uridine phosphorylase: P0092_17375.
* Uridine => UMP. dGTP + Uridine <=> dGDP + UMP (R01880). Catalysed by uridine kinase: P0092_06810.
* Uridine => UMP. dTTP + Uridine <=> dTDP + UMP (R02097). Catalysed by uridine kinase: P0092_06810.
* Uridine => UMP. dCTP + Uridine <=> dCDP + UMP (R02327). Catalysed by uridine kinase: P0092_06810.
* Uridine => UMP. dUTP + Uridine <=> dUDP + UMP (R02332). Catalysed by uridine kinase: P0092_06810.
* dUMP => dUDP. ATP + dUMP <=> ADP + dUDP (R02098, EC 2.7.4.9). Catalysed by dTMP kinase: tmk, P0092_04105, P0092_05385.
* dUMP => Deoxyuridine. dUMP + H2O <=> Deoxyuridine + Orthophosphate (R02102, EC 3.1.3.5, 3.1.3.89). Catalysed by 5'-deoxynucleotidase: yfbR (P0092_12460); 5'-nucleotidase / UDP-sugar diphosphatase: P0092_04075, P0092_05335, P0092_16590.
* Deoxyuridine <=> Uracil. Deoxyuridine + Orthophosphate <=> Uracil + 2-Deoxy-D-ribose 1-phosphate (R02484, EC 2.4.2.2, 2.4.2.3). Catalysed by pyrimidine-nucleoside phosphorylase: P0092_12155; uridine phosphorylase: P0092_17375.
* dTMP => Thymidine. dTMP + H2O <=> Thymidine + Orthophosphate (R01569, EC 3.1.3.5, 3.1.3.89). Catalysed by 5'-deoxynucleotidase: yfbR; 5'-nucleotidase / UDP-sugar diphosphatase: P0092_04075, P0092_05335, P0092_16590.
* Thymidine <=> Thymine + 2-Deoxy-D-ribose 1-phosphate. Thymidine + Orthophosphate <=> Thymine + 2-Deoxy-D-ribose 1-phosphate (R01570, EC 2.4.2.2). Catalysed by pyrimidine-nucleoside phosphorylase: P0092_12155.
* dTTP => dTMP. dTTP + H2O <=> dTMP + Diphosphate (R11323, EC 3.6.1.9, 3.6.1.-). Catalysed by nucleoside triphosphate diphosphatase: mazG (P0092_20425); nucleoside triphosphate pyrophosphatase: P0092_03880.
* UTP => UMP. UTP + H2O <=> UMP + Diphosphate (R00662, EC 3.6.1.9, 3.6.1.-). Catalysed by nucleoside triphosphate diphosphatase: mazG; nucleoside triphosphate pyrophosphatase: P0092_03880.
* UTP => dUTP. UTP + Formate <=> dUTP + CO2 + H2O (R11635, EC 1.1.98.6). Catalysed by ribonucleoside-triphosphate reductase (formate): P0092_10275.
* CTP => CMP. CTP + H2O <=> CMP + Diphosphate (R00515, EC 3.6.1.9, 3.6.1.-). Catalysed by nucleoside triphosphate diphosphatase: mazG; nucleoside triphosphate pyrophosphatase: P0092_03880.
* Cytosine <=> Cytidine. Cytidine + Orthophosphate <=> Cytosine + alpha-D-Ribose 1-phosphate (R02296, EC 2.4.2.2). Catalysed by pyrimidine-nucleoside phosphorylase: P0092_12155.
* Cytidine => CMP. ATP + Cytidine <=> ADP + CMP (R00513, EC 2.7.1.213, 2.7.1.48). Catalysed by uridine kinase: P0092_06810; nucleoside kinase: P0092_17380.
* CMP => Cytidine. CMP + H2O <=> Cytidine + Orthophosphate (R00511, EC 3.1.3.5). Catalysed by 5'-nucleotidase / UDP-sugar diphosphatase: P0092_04075, P0092_05335, P0092_16590.
* Cytidine => CMP. UTP + Cytidine <=> UDP + CMP (R00516). Catalysed by uridine kinase: P0092_06810.
* CMP <=> CDP. ATP + CMP <=> ADP + CDP (R00512, EC 2.7.4.25). Catalysed by CMP/dCMP kinase: cmk (P0092_12050).
* CDP => dCDP. dCDP + Thioredoxin disulfide + H2O <=> Thioredoxin + CDP (R02024, EC 1.17.4.1). Catalysed by ribonucleoside-diphosphate reductase alpha chain: P0092_04895.
* dCMP => dUMP. dCMP + H2O <=> dUMP + Ammonia (R01663, EC 3.5.4.12). Catalysed by dCMP deaminase: P0092_01490.
* dCMP => Deoxycytidine. dCMP + H2O <=> Deoxycytidine + Orthophosphate (R01664, EC 3.1.3.5, 3.1.3.89). Catalysed by 5'-deoxynucleotidase: yfbR; 5'-nucleotidase / UDP-sugar diphosphatase: P0092_04075, P0092_05335, P0092_16590.
* dCMP <=> dCDP. ATP + dCMP <=> ADP + dCDP (R01665, EC 2.7.4.25). Catalysed by CMP/dCMP kinase: cmk.
* Deoxycytidine => Deoxyuridine. Deoxycytidine + H2O <=> Deoxyuridine + Ammonia (R02485, EC 3.5.4.5). Catalysed by cytidine deaminase: cdd (P0092_09625).
* Cytidine => CMP. GTP + Cytidine <=> GDP + CMP (R00517, EC 2.7.1.48). Catalysed by uridine kinase: P0092_06810.
* Cytidine => CMP. dATP + Cytidine <=> dADP + CMP (R01548). Catalysed by uridine kinase: P0092_06810.
* Cytidine => Uridine. Cytidine + H2O <=> Uridine + Ammonia (R01878, EC 3.5.4.5). Catalysed by cytidine deaminase: cdd.
* Cytidine => CMP. dGTP + Cytidine <=> dGDP + CMP (R02091). Catalysed by uridine kinase: P0092_06810.
* Cytidine => CMP. dCTP + Cytidine <=> dCDP + CMP (R02371). Catalysed by uridine kinase: P0092_06810.
* Cytidine => CMP. dUTP + Cytidine <=> dUDP + CMP (R02372). Catalysed by uridine kinase: P0092_06810.
* CTP => dCTP. CTP + Formate <=> dCTP + CO2 + H2O (R11636, EC 1.1.98.6). Catalysed by ribonucleoside-triphosphate reductase (formate): P0092_10275.
* 2',3'-Cyclic UMP => 3'-UMP. 2',3'-Cyclic UMP + H2O <=> 3'-UMP (R03538, EC 3.1.4.16). Catalysed by 2',3'-cyclic-nucleotide 2'-phosphodiesterase: P0092_09765.
* 2',3'-Cyclic CMP => 3'-CMP. 2',3'-Cyclic CMP + H2O <=> 3'-CMP (R03929, EC 3.1.4.16). Catalysed by 2',3'-cyclic-nucleotide 2'-phosphodiesterase: P0092_09765.
